Gut microbiome atlas model msp_0572: Pentose and glucuronate interconversions
Organism: Lachnospira sp. 2789STDY5834967 / Clostridiales bacterium KLE1615 & 41 12 two minus (metagenomic species pangenome msp_0572)
23 reactions.
The model file names no subsystems; reactions are grouped by the subsystem or pathway that their identifiers have in BiGG, VMH, KEGG or MetaCyc, so a group may be only a fragment of its pathway.

reaction | equation | compartment | EC | gene rule | PMID
UTP:alpha-D-glucose-1-phosphate uridylyltransferase | UTP + Glucose-1-phosphate ⇌ PPi + UDP-glucose | cytosol | 2.7.7.9 | - | -
UDPglucose:NAD+ oxidoreductase | H2O + 2 NAD + UDP-glucose → 2 NADH + 3 H+ + UDPglucuronate | cytosol | 1.1.1.22 | - | -
D-xylose:NADP+ 1-oxidoreductase | NADP + Xylose ⇌ NADPH + H+ + D-Xylonolactone | cytosol | 1.1.1.179 | - | -
ATP:D-ribulose 5-phosphotransferase | ATP + D-Ribulose → ADP + D-Ribulose5-phosphate | cytosol | 2.7.1.16, 2.7.1.47 | - | -
D-Altronate hydro-lyase | D-Altronate → H2O + 2-keto-3-deoxygluconate | cytosol | 4.2.1.7 | - | -
ATP:D-xylulose 5-phosphotransferase | ATP + D-Lyxulose → ADP + D-Xylulose5-phosphate | cytosol | 2.7.1.17 | - | -
L-ribulose-5-phosphate 4-epimerase | L-ribulose-5-phosphate ⇌ D-Xylulose5-phosphate | cytosol | 5.1.3.4 | - | -
L-Arabitol:NAD+ 1-oxidoreductase | NADH + H+ + L-Arabinose → NAD + L-Lyxitol | cytosol | 1.1.1.21 | - | -
L-Arabitol:NADP+ 1-oxidoreductase | NADPH + H+ + L-Arabinose → NADP + L-Lyxitol | cytosol | 1.1.1.21 | - | -
L-Arabinose ketol-isomerase | L-Arabinose ⇌ L-Ribulose | cytosol | 5.3.1.4 | - | -
ATP:L-ribulose 5-phosphotransferase | ATP + L-Ribulose → ADP + L-ribulose-5-phosphate | cytosol | 2.7.1.16 | - | -
ATP:L-rhamnulose 1-phosphotransferase | ATP + L-Lyxulose ⇌ ADP + L-Xylulose 1-phosphate | cytosol | 2.7.1.5 | - | -
L-Xylulose 1-phosphate lactaldehyde-lyase | L-Xylulose 1-phosphate → Glycerone-phosphate + Glycolaldehyde | cytosol | 4.1.2.19 | - | -
D-Mannonate:NAD+ 5-oxidoreductase | NAD + D-Mannonate ⇌ NADH + H+ + D-Fructuronate | cytosol | 1.1.1.57 | - | -
D-Glucuronate ketol-isomerase | Glucuronate ⇌ D-Fructuronate | cytosol | 5.3.1.12 | - | -
D-Altronate:NAD+ 3-oxidoreductase | NAD + D-Altronate ⇌ NADH + H+ + D-Tagaturonate | cytosol | 1.1.1.58 | - | -
D-Galacturonate ketol-isomerase | D-Galacturonate ⇌ D-Tagaturonate | cytosol | 5.3.1.12 | - | -
4-(4-Deoxy-alpha-D-gluc-4-enuronosyl)-D-galacturonate lyase | 4-(4-Deoxy-alpha-D-gluc-4-enuronosyl)-D-galacturonate → 2 5-Dehydro-4-deoxy-D-glucuronate | cytosol | 4.2.2.6 | - | -
5-Dehydro-4-deoxy-D-glucuronate ketol-isomerase | 5-Dehydro-4-deoxy-D-glucuronate ⇌ 2,5-Diketo-3-deoxy-D-gluconate | cytosol | 5.3.1.17 | - | -
2-Dehydro-3-deoxy-D-gluconate:NAD+ 5-oxidoreductase | NADH + H+ + 2,5-Diketo-3-deoxy-D-gluconate → NAD + 2-keto-3-deoxygluconate | cytosol | 1.1.1.125, 1.1.1.127 | - | -
D-mannonate hydro-lyase | D-Mannonate → H2O + 2-keto-3-deoxygluconate | cytosol | 4.2.1.8 | - | -
rxn05122 | H2O + Digalacturonate → 2 D-Galacturonate | cytosol | 3.2.1.67 | - | -
beta-D-Glucuronoside glucuronosohydrolase | H2O + Glucuronide → Alcohol + Glucuronate | cytosol | 3.2.1.31 | - | -